# Arachidonic acid metabolism - Trichoplax adhaerens (placozoan)
KEGG pathway tad00590
Organism: Trichoplax adhaerens (placozoan) (Eukaryotes > Animals > other Eumetazoa > Placozoans)
The steps and any description are KEGG's general ones. This genome's genes are matched to them by orthology.
Class: Metabolism > Lipid metabolism

Reactions:
* Phosphatidylcholine <=> Arachidonate. Phosphatidylcholine + H2O <=> 1-Acyl-sn-glycero-3-phosphocholine + Arachidonate (R01317, EC 3.1.1.4). Catalysed by secretory phospholipase A2: TRIADDRAFT_25131, TRIADDRAFT_30578, TRIADDRAFT_34400, TRIADDRAFT_51761, TRIADDRAFT_60284, TRIADDRAFT_63140.
* Prostaglandin F2alpha => 15-Keto-prostaglandin F2alpha. Prostaglandin F2alpha + NAD+ <=> 15-Keto-prostaglandin F2alpha + NADH + H+ (R02683, EC 1.1.1.141). Catalysed by 15-hydroxyprostaglandin dehydrogenase (NAD): TRIADDRAFT_23425, TRIADDRAFT_37607, TRIADDRAFT_55815.
* Prostaglandin H2 <=> Prostaglandin E2 (R02265, EC 5.3.99.3). Catalysed by microsomal prostaglandin-E synthase 2: TRIADDRAFT_63654; cytosolic prostaglandin-E synthase: TRIADDRAFT_54888, TRIADDRAFT_63793.
* Prostaglandin E2 => (5Z,13E)-11alpha-Hydroxy-9,15-dioxoprost-5,13-dienoate. Prostaglandin E2 + NAD+ <=> (5Z,13E)-11alpha-Hydroxy-9,15-dioxoprost-5,13-dienoate + NADH + H+ (R02580, EC 1.1.1.141). Catalysed by 15-hydroxyprostaglandin dehydrogenase (NAD): TRIADDRAFT_23425, TRIADDRAFT_37607, TRIADDRAFT_55815.
* (5Z,13E)-11alpha-Hydroxy-9,15-dioxoprost-5,13-dienoate => (5Z)-11alpha-Hydroxy-9,15-dioxoprostanoate. (5Z)-11alpha-Hydroxy-9,15-dioxoprostanoate + NAD+ <=> (5Z,13E)-11alpha-Hydroxy-9,15-dioxoprost-5,13-dienoate + NADH + H+ (R04556, EC 1.3.1.48). Catalysed by prostaglandin reductase 3: TRIADDRAFT_19171; prostaglandin reductase 1: TRIADDRAFT_28673.
* (5Z,13E)-11alpha-Hydroxy-9,15-dioxoprost-5,13-dienoate => (5Z)-11alpha-Hydroxy-9,15-dioxoprostanoate. (5Z)-11alpha-Hydroxy-9,15-dioxoprostanoate + NADP+ <=> (5Z,13E)-11alpha-Hydroxy-9,15-dioxoprost-5,13-dienoate + NADPH + H+ (R04557, EC 1.3.1.48). Catalysed by prostaglandin reductase 3: TRIADDRAFT_19171; prostaglandin reductase 1: TRIADDRAFT_28673.
* Prostaglandin H2 <=> Prostaglandin D2 (R02266, EC 5.3.99.2). Catalysed by prostaglandin-H2 D-isomerase / glutathione transferase: TRIADDRAFT_30435, TRIADDRAFT_30702, TRIADDRAFT_34448, TRIADDRAFT_34453, TRIADDRAFT_37628, TRIADDRAFT_38221, TRIADDRAFT_55179, TRIADDRAFT_55184, TRIADDRAFT_55906, TRIADDRAFT_58006, TRIADDRAFT_58007, TRIADDRAFT_60170, TRIADDRAFT_63110, TRIADDRAFT_63522, TRIADDRAFT_63816, TRIADDRAFT_63817, TRIADDRAFT_63898, TRIADDRAFT_63899, TRIADDRAFT_63905, TRIADDRAFT_64073.
* Arachidonate => 5(S)-HPETE. Arachidonate + Oxygen <=> 5(S)-HPETE (R01595, EC 1.13.11.34). Catalysed by arachidonate 5-lipoxygenase: TRIADDRAFT_50085, TRIADDRAFT_63720.
* 5(S)-HPETE => Leukotriene A4. 5(S)-HPETE <=> Leukotriene A4 + H2O (R03058, EC 1.13.11.34). Catalysed by arachidonate 5-lipoxygenase: TRIADDRAFT_50085, TRIADDRAFT_63720.
* Leukotriene A4 => Leukotriene B4. Leukotriene A4 + H2O <=> Leukotriene B4 (R03057, EC 3.3.2.6). Catalysed by leukotriene-A4 hydrolase: TRIADDRAFT_23795.
* Leukotriene B4 => 12-Keto-leukotriene B4. Leukotriene B4 + NAD+ <=> 12-Keto-leukotriene B4 + H+ + NADH (R03863, EC 1.3.1.48). Catalysed by prostaglandin reductase 3: TRIADDRAFT_19171; prostaglandin reductase 1: TRIADDRAFT_28673.
* Leukotriene B4 => 12-Keto-leukotriene B4. Leukotriene B4 + NADP+ <=> 12-Keto-leukotriene B4 + H+ + NADPH (R03864, EC 1.3.1.48). Catalysed by prostaglandin reductase 3: TRIADDRAFT_19171; prostaglandin reductase 1: TRIADDRAFT_28673.
* Leukotriene C4 => Leukotriene D4. Leukotriene C4 + H2O <=> Leukotriene D4 + L-Glutamate (R09875, EC 3.4.19.14). Catalysed by gamma-glutamyltranspeptidase / glutathione hydrolase / leukotriene-C4 hydrolase: TRIADDRAFT_31903, TRIADDRAFT_59244.
* 14,15-EET => 14,15-DHET. 14,15-EET + H2O <=> 14,15-DHET (R07108, EC 3.3.2.10). Catalysed by soluble epoxide hydrolase / lipid-phosphate phosphatase: TRIADDRAFT_30313, TRIADDRAFT_59995, TRIADDRAFT_60010, TRIADDRAFT_60079, TRIADDRAFT_64238.
* 11,12-EET => 11,12-DHET. 11,12-EET + H2O <=> 11,12-DHET (R07109, EC 3.3.2.10). Catalysed by soluble epoxide hydrolase / lipid-phosphate phosphatase: TRIADDRAFT_30313, TRIADDRAFT_59995, TRIADDRAFT_60010, TRIADDRAFT_60079, TRIADDRAFT_64238.
* 8,9-EET => 8,9-DHET. 8,9-EET + H2O <=> 8,9-DHET (R07110, EC 3.3.2.10). Catalysed by soluble epoxide hydrolase / lipid-phosphate phosphatase: TRIADDRAFT_30313, TRIADDRAFT_59995, TRIADDRAFT_60010, TRIADDRAFT_60079, TRIADDRAFT_64238.
* 5,6-EET => 5,6-DHET. 5,6-EET + H2O <=> 5,6-DHET (R07111, EC 3.3.2.10). Catalysed by soluble epoxide hydrolase / lipid-phosphate phosphatase: TRIADDRAFT_30313, TRIADDRAFT_59995, TRIADDRAFT_60010, TRIADDRAFT_60079, TRIADDRAFT_64238.
